Organism: Selaginella moellendorffii
Source: MapMan bin assignment (PLAZA 5.0)

Granule initiation (2):
SMO228G0205, SMO353G0350

Biosynthesis (17):
SMO021G0001 SMO115G0176 SMO117G0255 SMO119G0515 SMO143G0142 SMO145G0078 SMO197G0061 SMO234G0040 SMO239G0003 SMO239G0166 SMO356G0067 SMO356G0737 SMO358G0424 SMO361G0691 SMO367G0192 SMO367G0997 SMO367G1299

Degradation (26):
SMO012G0009 SMO012G0030 SMO052G0001 SMO069G0004 SMO118G0252 SMO118G0262 SMO119G0254 SMO134G0020 SMO137G0164 SMO139G0111 SMO144G0188 SMO146G0043 SMO164G0070 SMO169G0316 SMO171G0036 SMO197G0007 SMO203G0025 SMO228G0107 SMO327G0045 SMO329G0062 SMO347G0598 SMO361G0115 SMO361G0191 SMO364G0199 SMO364G0408
SMO367G1102

MapMan bin: Carbohydrate metabolism > starch metabolism
Identifier: 3.2
Parent bin: Carbohydrate metabolism
Child terms with annotated genes: Carbohydrate metabolism > starch metabolism > granule initiation (2); Carbohydrate metabolism > starch metabolism > biosynthesis (17); Carbohydrate metabolism > starch metabolism > degradation (26)
